Organism: Oncorhynchus tshawytscha. Proteins placed by automatic annotation (unreviewed entries).

Sub-pathway: (R)-noradrenaline from dopamine
Step 1 of 1: dopamine beta-monooxygenase (EC 1.14.17.1). Genes: FBXL7 (A0A8C8G3M0), DBH (A0A8C8HQJ8)
  dopamine + 2 L-ascorbate + O2 = (R)-noradrenaline + 2 monodehydro-L-ascorbate radical + H2O [RHEA:19117]

Pathway: (R)-noradrenaline biosynthesis (catecholamine biosynthesis) in Oncorhynchus tshawytscha.
